Thiamine diphosphate biosynthesis in Danio rerio

Class: Cofactor biosynthesis. Proteins placed by automatic annotation (unreviewed entries).

Sub-pathway: thiamine diphosphate from thiamine
Step 1 of 1. Genes: tpk1 (F1RBJ9)
  thiamine + UTP = thiamine diphosphate + UMP + H(+) [RHEA:79423]

Not placed at a step:
Other members. Genes: tpk1 (A0A8M1N2W7)
